Organism: Sus scrofa

Inferred computationally, by protein orthology, from the curated human pathway; names of forms and residue numbers follow that pathway's proteins.

Steps in order:

Reaction 1: AKR1B1 reduces Glc to D-sorbitol
Inputs: Glc + H+ + NADPH
Outputs: D-sorbitol + NADP+
Takes place in: cytosol
Catalyst: AKR1B1, aldose reductase (NADPH) activity (EC 1.1.1.21)
Where:
  Glc = D-glucopyranose
  D-sorbitol = D-glucitol
References, PMID: 1420136, 14401390, 2112546, 8281941, 18220710, 15272156
Leads to: step 2

Reaction 2: SORD oxidizes D-sorbitol to Fru
Inputs: D-sorbitol + NAD
Outputs: keto-D-Fru + H+ + NADH
Takes place in: cytosol
Catalyst: SORD tetramer, L-iditol 2-dehydrogenase (NAD+) activity (EC 1.1.1.14)
Where:
  keto-D-Fru = keto-D-fructose
  SORD tetramer = complex of 4 SORD:Zn2+
  SORD:Zn2+ = complex of Zn2+, SORD
References, PMID: 6870831, 14401391, 12962626, 2691249

Members (2): AKR1B1, SORD

Pathway: Fructose biosynthesis
Reactome R-SSC-5652227; GO: fructose biosynthetic process (GO:0046370)

Part of: Fructose metabolism

References, PMID: 16278369, 14401391, 18220710